Carbohydrate-active enzymes of one genome, by CAZy family (locus or protein name [GenBank protein]).
Glycoside Hydrolases (GH) in 30 proteins; GlycosylTransferases (GT) in 31 proteins; Carbohydrate Esterases (CE) in 8 proteins; Carbohydrate-Binding Modules (CBM) in 19 proteins

GH1
  QT236_11360 [WJQ02642.1]
  QT236_04280 [WJQ04495.1]
  QT236_17555 [WJQ05452.1]
  QT236_09300 [WJQ02291.1]
GH4
  QT236_16395 [WJQ03542.1]
GH5+CBM27
  QT236_09225 [WJQ02276.1]
GH10
  QT236_09470 [WJQ02323.1]
GH13
  QT236_03310 [WJQ04323.1]
  QT236_02845 [WJQ04235.1]
  QT236_08550 (TreC) [WJQ05254.1]
GH23
  QT236_03945 [WJQ04440.1]
GH36
  QT236_09210 [WJQ02273.1]
GH38
  QT236_07050 (MngB) [WJQ04988.1]
GH39
  QT236_09445 [WJQ02318.1]
GH42
  QT236_04245 [WJQ04490.1]
GH43+CBM91
  QT236_09390 [WJQ02309.1]
GH51
  QT236_09540 [WJQ02335.1]
GH52
  QT236_09475 [WJQ02324.1]
GH67
  QT236_09450 [WJQ02319.1]
GH73
  QT236_16275 [WJQ03523.1]
  QT236_18160 [WJQ05482.1]
GH113
  QT236_09170 [WJQ02265.1]
GH127
  QT236_09515 [WJQ02331.1]
  QT236_09640 [WJQ02351.1]
GH130
  QT236_16585 [WJQ03575.1]
GT2
  QT236_07310 [WJQ05034.1]
  QT236_17525 [WJQ03728.1]
  QT236_16885 (fragment) [WJQ03616.1]
  QT236_04165 [WJQ04480.1]
  QT236_18045 [WJQ05460.1]
  QT236_05060 [WJQ04627.1]
GT4
  QT236_04175 [WJQ04482.1]
  QT236_03995 [WJQ04450.1]
  QT236_16890 [WJQ03617.1]
  QT236_16190 [WJQ03506.1]
  QT236_16215 [WJQ03511.1]
  QT236_10590 (BshA) [WJQ02505.1]
  QT236_16880 [WJQ03615.1]
  QT236_04025 [WJQ04455.1]
  QT236_04005 [WJQ04452.1]
  QT236_16210 [WJQ03510.1]
  QT236_01930 [WJQ04098.1]
GT5
  QT236_14800 (GlgA) [WJQ03285.1]
GT8
  QT236_02370 [WJQ04172.1]
GT28
  QT236_01210 [WJQ03980.1]
  QT236_01195 [WJQ03977.1]
GT35
  QT236_14795 [WJQ03284.1]
GT51
  QT236_10525 [WJQ02493.1]
  QT236_14015 [WJQ03139.1]
  QT236_17350 [WJQ03700.1]
GT108
  QT236_16590 [WJQ05437.1]
  QT236_16560 [WJQ03572.1]
GT119
  QT236_05260 [WJQ04666.1]
  QT236_03980 [WJQ04447.1]
  QT236_05460 (SpovE) [WJQ04706.1]
GTnc
  QT236_16220 [WJQ03512.1]
CE4
  QT236_09480 [WJQ02325.1]
  QT236_06165 [WJQ04834.1]
  QT236_02295 (PdaA) [WJQ04158.1]
  QT236_01200 [WJQ03978.1]
  QT236_00855 (PdaB) [WJQ03929.1]
CE7
  QT236_09220 [WJQ02275.1]
CE9
  QT236_11045 (NagA) [WJQ02581.1]
CE14
  QT236_10595 (Bshb1) [WJQ02506.1]
CBM34+GH13
  QT236_03290 [WJQ05316.1]
CBM48+GH13
  QT236_14815 (GlgB) [WJQ05420.1]
CBM50
  QT236_13115 (SafA) [WJQ02971.1]
  QT236_06480 (YneA) [WJQ04895.1]
  QT236_10895 [WJQ02557.1]
  QT236_06545 [WJQ05346.1]
  QT236_11915 [WJQ02744.1]
  QT236_04750 [WJQ04577.1]
  QT236_14305 [WJQ03193.1]
  QT236_13270 (SpoviD) [WJQ03002.1]
  QT236_12500 [WJQ02854.1]
  QT236_16625 [WJQ03580.1]
CBM50+CBM50+CBM50
  QT236_06370 [WJQ04873.1]
CBM50+CBM50+CBM50+GH18
  QT236_11800 [WJQ02723.1]
CBM50+CBM50+GH18
  QT236_00100 [WJQ03802.1]
CBM68+CBM48+GH13
  QT236_14120 (PulA) [WJQ03159.1]

The entry described above is Geobacillus stearothermophilus EF60063.